Type III secretion system in Yoonia vestfoldensis SMR4r

Genome GCF_002158905.1 (Alphaproteobacteria); 4 of 37 orthologous groups present.

- MltE, Lytic murein transglycosylase or regulatory protein (may contain LysM/invasin domain), includes type III secretion system proteins IagB/IpgF/YsaH (COG0741): LOKVESSMR4R_RS03375 (WP_087206305.1, 278 aa), LOKVESSMR4R_RS04805 (WP_087206546.1, 163 aa), LOKVESSMR4R_RS11450 (WP_087208503.1, 191 aa), LOKVESSMR4R_RS14090 (WP_237331798.1, 653 aa), LOKVESSMR4R_RS19460 (WP_237331978.1, 297 aa)
- SctL, Flagellar biosynthesis/Type III secretion system stator protein FliH/YscL/OrgB/HrpE, SctL family (COG1317): LOKVESSMR4R_RS17190 (WP_237331836.1, 287 aa)
- SctN, Flagellar biosynthesis/Type III secretion system ATPase FliI/YscN/InvC/EscN, SctN family (COG1157): LOKVESSMR4R_RS17185 (WP_087211217.1, 444 aa)
- SctQ, Flagellar biosynthesis/Type III secretion system protein FliN/YscQ/SpaO/HrcQ, SctQ family (COG1886): LOKVESSMR4R_RS17160 (WP_204248690.1, 97 aa)
Not found in this genome: FlgN (COG3418), LcrH (COG6021), LcrQ (COG6030), SctA (COG6009), SctB (COG6010), SctD (COG6011), SctE (COG5613), SctF (COG6012), SctG (COG3126), SctI (COG6013), SctJ (COG4669), SctK (COG6014), SctO (COG6015), SctP (COG6016), SctR (COG4790), SctS (COG4794), SctT (COG4791), SctU (COG4792), SctV (COG4789), SctW (COG6017), SycN (COG6023), TyeA (COG6024), YlqH (COG2257), YopE (COG6025), YopH (COG5599), YopM (COG4886), YopP (COG6026), YopR (COG6028), YopT (COG6029), YscB (COG6020), YscE (COG6019), YscG (COG6018), YscX (COG6022)
